MapMan bin: Protein homeostasis > ubiquitin-proteasome system > 26S proteasome
Species: Vanilla planifolia
Database: MapMan bin assignment (PLAZA 5.0)
Identifier: 19.2.5
Parent bin: Protein homeostasis > ubiquitin-proteasome system
Child terms with annotated genes: Protein homeostasis > ubiquitin-proteasome system > 26S proteasome > 20S core particle (16); Protein homeostasis > ubiquitin-proteasome system > 26S proteasome > 19S regulatory particle (25); Protein homeostasis > ubiquitin-proteasome system > 26S proteasome > regulation (1)

Protein homeostasis > ubiquitin-proteasome system > 26S proteasome > 20S core particle (16):
- HPP92_016598
- HPP92_021548
- HPP92_007594
- HPP92_018226
- HPP92_001911
- HPP92_004718
- HPP92_003336
- HPP92_003327
- HPP92_021539
- HPP92_005722
- HPP92_015008
- HPP92_025893
- HPP92_020236
- HPP92_000285
- HPP92_003304
- HPP92_026421

Protein homeostasis > ubiquitin-proteasome system > 26S proteasome > 19S regulatory particle (25):
- HPP92_000140
- HPP92_000724
- HPP92_002425
- HPP92_002573
- HPP92_003000
- HPP92_004293
- HPP92_005376
- HPP92_005436
- HPP92_006177
- HPP92_006339
- HPP92_006722
- HPP92_007512
- HPP92_015797
- HPP92_019047
- HPP92_019081
- HPP92_019562
- HPP92_020407
- HPP92_020731
- HPP92_022181
- HPP92_022197
- HPP92_024282
- HPP92_024316
- HPP92_024646
- HPP92_027865
- HPP92_028347

Protein homeostasis > ubiquitin-proteasome system > 26S proteasome > regulation (1):
- HPP92_005893
